Propanoate metabolism - Candidatus Electrothrix sp. GW3-4
KEGG pathway elgw00640
Organism: Candidatus Electrothrix sp. GW3-4 (Prokaryotes > Bacteria > Thermodesulfobacteriota > Electrothrix)
Genes are placed on KEGG's reference pathway by orthology. The organism may not use every step.
Only part of this genome's gene assignments is listed here.
Class: Metabolism > Carbohydrate metabolism

Reactions
Propanoyl-CoA => (S)-Methylmalonyl-CoA. ATP + Propanoyl-CoA + HCO3- <=> ADP + Orthophosphate + (S)-Methylmalonyl-CoA (R01859, EC 6.4.1.3). Catalysed by propionyl-CoA carboxylase alpha subunit: WGN25_15580.
(R)-Methylmalonyl-CoA <=> Succinyl-CoA (R00833, EC 5.4.99.2). Catalysed by methylmalonyl-CoA mutase, N-terminal domain: WGN25_01860.
(Z)-But-2-ene-1,2,3-tricarboxylate <=> (2S,3R)-3-Hydroxybutane-1,2,3-tricarboxylate. (2S,3R)-3-Hydroxybutane-1,2,3-tricarboxylate <=> (Z)-But-2-ene-1,2,3-tricarboxylate + H2O (R04425, EC 4.2.1.99). Catalysed by aconitate hydratase A / 2-methylisocitrate dehydratase: acnA (WGN25_07270).
Propanoyl-CoA <=> Propionyladenylate. Propionyladenylate + CoA <=> AMP + Propanoyl-CoA (R00926, EC 6.2.1.1, 6.2.1.17). Catalysed by acetyl-CoA synthetase: acs (WGN25_03250); propionyl-CoA synthetase: WGN25_04235.
Propionyladenylate <=> Propanoate. ATP + Propanoate <=> Diphosphate + Propionyladenylate (R01354, EC 6.2.1.1, 6.2.1.17). Catalysed by acetyl-CoA synthetase: acs; propionyl-CoA synthetase: WGN25_04235.
Succinate <=> Succinyl-CoA. ATP + Succinate + CoA <=> ADP + Orthophosphate + Succinyl-CoA (R00405, EC 6.2.1.5). Catalysed by succinyl-CoA synthetase alpha subunit: sucD (WGN25_11940); succinyl-CoA synthetase beta subunit: sucC (WGN25_11950).
